Taurine and hypotaurine metabolism - Vitis riparia (riverbank grape)
KEGG pathway vri00430
Organism: Vitis riparia (riverbank grape) (Eukaryotes > Plants > Eudicots > Grape family)
Derived from the reference map by orthology, which does not show that the pathway is active here.
Class: Metabolism > Metabolism of other amino acids

## Reactions
* L-Cysteate => Taurine. L-Cysteate <=> Taurine + CO2 (R01682, EC 4.1.1.15). Catalysed by glutamate decarboxylase: 117904515, 117904608, 117912794, 117924911, 117934285.
* Taurine => 5-L-Glutamyl-taurine. (5-L-Glutamyl)-peptide + Taurine <=> Peptide + 5-L-Glutamyl-taurine (R01687, EC 2.3.2.2). Catalysed by gamma-glutamyltranspeptidase / glutathione hydrolase / leukotriene-C4 hydrolase: 117925599.
* 3-Sulfino-L-alanine => Hypotaurine. 3-Sulfino-L-alanine <=> Hypotaurine + CO2 (R02466, EC 4.1.1.15). Catalysed by glutamate decarboxylase: 117904515, 117904608, 117912794, 117924911, 117934285.
* Hypotaurine => Taurine. Hypotaurine + NADPH + H+ + Oxygen <=> Taurine + NADP+ + H2O (R12959, EC 1.8.1.-). Catalysed by dimethylaniline monooxygenase (N-oxide forming) / hypotaurine monooxygenase: 117910881, 117910897, 117911493, 117911497, 117911921, 117912691, 117924577.
